# D-Amino acid metabolism - Idiomarina sp. X4
KEGG pathway idi00470
Organism: Idiomarina sp. X4 (Prokaryotes > Bacteria > other Gammaproteobacteria > Idiomarina)
Genes are placed on KEGG's reference pathway by orthology. The organism may not use every step.
Class: Metabolism > Metabolism of other amino acids

Reactions
  L-Alanine <=> D-Alanine (R00401, EC 5.1.1.1). Catalysed by alanine racemase: alr (CWC33_05295).
  D-Alanine => D-Alanyl-D-alanine. ATP + 2 D-Alanine <=> ADP + Orthophosphate + D-Alanyl-D-alanine (R01150, EC 6.3.2.4). Catalysed by D-alanine-D-alanine ligase: CWC33_03505.
  L-Aspartate <=> D-Aspartate (R00491, EC 5.1.1.13). Catalysed by aspartate racemase: CWC33_09635.
  D-Glutamine => D-Glutamate. D-Glutamine + H2O <=> D-Glutamate + Ammonia (R01579, EC 3.5.1.2). Catalysed by glutaminase: CWC33_03930.
  D-Glutamate => UDP-N-acetylmuramoyl-L-alanyl-D-glutamate. ATP + UDP-N-acetylmuramoyl-L-alanine + D-Glutamate <=> ADP + Orthophosphate + UDP-N-acetylmuramoyl-L-alanyl-D-glutamate (R02783, EC 6.3.2.9). Catalysed by UDP-N-acetylmuramoylalanine--D-glutamate ligase: murD (CWC33_03525).
  L-Glutamate <=> D-Glutamate (R00260, EC 5.1.1.3). Catalysed by glutamate racemase: CWC33_02740.
  LL-2,6-Diaminoheptanedioate <=> meso-2,6-Diaminoheptanedioate (R02735, EC 5.1.1.7). Catalysed by diaminopimelate epimerase: CWC33_05825.
  meso-2,6-Diaminoheptanedioate => L-Lysine. meso-2,6-Diaminoheptanedioate <=> L-Lysine + CO2 (R00451, EC 4.1.1.20). Catalysed by diaminopimelate decarboxylase: lysA (CWC33_05820).
